Solute transport > carrier-mediated transport > APC superfamily > borate transporter (BOR)
Calamus simplicifolius, MapMan bin assignment (PLAZA 5.0)

Identifier: 24.2.3.6
Parent bin: Solute transport > carrier-mediated transport > APC superfamily

Genes assigned to this bin (10):
CALSI_Maker00036777 CALSI_Maker00001769 CALSI_Maker00001775 CALSI_Maker00039304 CALSI_Maker00034122 CALSI_Maker00042271 CALSI_Maker00020428 CALSI_Maker00021050 CALSI_Maker00046559 CALSI_Maker00045252
